Lysine biosynthesis - Corynebacterium occultum
KEGG pathway cok00300
Organism: Corynebacterium occultum (Prokaryotes > Bacteria > Actinomycetota > Corynebacterium)
Derived from the reference map by orthology, which does not show that the pathway is active here.
Class: Metabolism > Amino acid metabolism

Lysine biosynthesis, succinyl-DAP pathway, aspartate => lysine (module M00016, complete in this genome)
(1) L-Aspartate => 4-Phospho-L-aspartate. ATP + L-Aspartate <=> ADP + 4-Phospho-L-aspartate (R00480, EC 2.7.2.4). Catalysed by aspartate kinase: lysC (COCCU_01450).
(2) 4-Phospho-L-aspartate => L-Aspartate 4-semialdehyde. L-Aspartate 4-semialdehyde + Orthophosphate + NADP+ <=> 4-Phospho-L-aspartate + NADPH + H+ (R02291, EC 1.2.1.11). Catalysed by aspartate-semialdehyde dehydrogenase: asd (COCCU_01455).
(3) L-Aspartate 4-semialdehyde => (2S,4S)-4-Hydroxy-2,3,4,5-tetrahydrodipicolinate. L-Aspartate 4-semialdehyde + Pyruvate <=> (2S,4S)-4-Hydroxy-2,3,4,5-tetrahydrodipicolinate + H2O (R10147, EC 4.3.3.7). Catalysed by 4-hydroxy-tetrahydrodipicolinate synthase: dapA (COCCU_08625), COCCU_14425.
(4) (2S,4S)-4-Hydroxy-2,3,4,5-tetrahydrodipicolinate => 2,3,4,5-Tetrahydrodipicolinate. 2,3,4,5-Tetrahydrodipicolinate + NAD+ + H2O <=> (2S,4S)-4-Hydroxy-2,3,4,5-tetrahydrodipicolinate + NADH + H+ (R04198, EC 1.17.1.8). Catalysed by 4-hydroxy-tetrahydrodipicolinate reductase: dapB (COCCU_08635). Alternatively: 2,3,4,5-Tetrahydrodipicolinate + NADP+ + H2O <=> (2S,4S)-4-Hydroxy-2,3,4,5-tetrahydrodipicolinate + NADPH + H+ (R04199, EC 1.17.1.8). Catalysed by 4-hydroxy-tetrahydrodipicolinate reductase: dapB.
(5) 2,3,4,5-Tetrahydrodipicolinate => N-Succinyl-2-L-amino-6-oxoheptanedioate. Succinyl-CoA + 2,3,4,5-Tetrahydrodipicolinate + H2O <=> CoA + N-Succinyl-2-L-amino-6-oxoheptanedioate (R04365, EC 2.3.1.117). Catalysed by 2,3,4,5-tetrahydropyridine-2,6-dicarboxylate N-succinyltransferase: dapD1 (COCCU_05265), dapD2 (COCCU_05275).
(6) N-Succinyl-2-L-amino-6-oxoheptanedioate <=> N-Succinyl-LL-2,6-diaminoheptanedioate. N-Succinyl-LL-2,6-diaminoheptanedioate + 2-Oxoglutarate <=> N-Succinyl-2-L-amino-6-oxoheptanedioate + L-Glutamate (R04475, EC 2.6.1.17). Catalysed by acetylornithine/N-succinyldiaminopimelate aminotransferase: argD (COCCU_06700); N-succinyldiaminopimelate aminotransferase: dapC (COCCU_03665).
(7) N-Succinyl-LL-2,6-diaminoheptanedioate => LL-2,6-Diaminoheptanedioate. N-Succinyl-LL-2,6-diaminoheptanedioate + H2O <=> Succinate + LL-2,6-Diaminoheptanedioate (R02734, EC 3.5.1.18). Catalysed by succinyl-diaminopimelate desuccinylase: dapE2 (COCCU_05280).
(8) LL-2,6-Diaminoheptanedioate <=> meso-2,6-Diaminoheptanedioate (R02735, EC 5.1.1.7). Catalysed by diaminopimelate epimerase: dapF (COCCU_08485).
(9) meso-2,6-Diaminoheptanedioate => L-Lysine. meso-2,6-Diaminoheptanedioate <=> L-Lysine + CO2 (R00451, EC 4.1.1.20). Catalysed by diaminopimelate decarboxylase: lysA2 (COCCU_04785), lysA3 (COCCU_05590).

Further reactions
  L-2-Amino-6-oxoheptanedioate <=> meso-2,6-Diaminoheptanedioate. meso-2,6-Diaminoheptanedioate + NADP+ + H2O <=> L-2-Amino-6-oxoheptanedioate + Ammonia + NADPH + H+ (R02755, EC 1.4.1.16). Catalysed by diaminopimelate dehydrogenase: ddh (COCCU_11815).
  meso-2,6-Diaminoheptanedioate => UDP-N-acetylmuramoyl-L-alanyl-gamma-D-glutamyl-meso-2,6-diaminopimelate. ATP + UDP-N-acetylmuramoyl-L-alanyl-D-glutamate + meso-2,6-Diaminoheptanedioate <=> ADP + Orthophosphate + UDP-N-acetylmuramoyl-L-alanyl-gamma-D-glutamyl-meso-2,6-diaminopimelate (R02788, EC 6.3.2.13). Catalysed by UDP-N-acetylmuramoyl-L-alanyl-D-glutamate--2,6-diaminopimelate ligase: murE (COCCU_09435).
  UDP-N-acetylmuramoyl-L-alanyl-gamma-D-glutamyl-meso-2,6-diaminopimelate => UDP-N-acetylmuramoyl-L-alanyl-D-glutamyl-6-carboxy-L-lysyl-D-alanyl-D-alanine. ATP + UDP-N-acetylmuramoyl-L-alanyl-gamma-D-glutamyl-meso-2,6-diaminopimelate + D-Alanyl-D-alanine <=> ADP + Orthophosphate + UDP-N-acetylmuramoyl-L-alanyl-D-glutamyl-6-carboxy-L-lysyl-D-alanyl-D-alanine (R04617, EC 6.3.2.10). Catalysed by UDP-N-acetylmuramoyl-tripeptide--D-alanyl-D-alanine ligase: murF (COCCU_09430).
  L-Homoserine <=> L-Aspartate 4-semialdehyde. L-Homoserine + NAD+ <=> L-Aspartate 4-semialdehyde + NADH + H+ (R01773, EC 1.1.1.3). Catalysed by homoserine dehydrogenase: hom (COCCU_05620).
  L-Homoserine <=> L-Aspartate 4-semialdehyde. L-Homoserine + NADP+ <=> L-Aspartate 4-semialdehyde + NADPH + H+ (R01775, EC 1.1.1.3). Catalysed by homoserine dehydrogenase: hom.

Modules complete in this genome
  Lysine biosynthesis, DAP dehydrogenase pathway, aspartate => lysine (M00526)
  Lysine biosynthesis, succinyl-DAP pathway, aspartate => lysine (M00016)
